Pathway: Biosynthesis of siderophore group nonribosomal peptides - Marinovum algicola
KEGG pathway malg01053
Organism: Marinovum algicola (Prokaryotes > Bacteria > Alphaproteobacteria > Marinovum)
Genes are placed on KEGG's reference pathway by orthology. The organism may not use every step.
Class: Metabolism > Metabolism of terpenoids and polyketides

## Reactions
  2,3-Dihydroxybenzoate => Enterochelin. 6 ATP + 3 2,3-Dihydroxybenzoate + 3 L-Serine <=> Enterochelin + 6 AMP + 6 Diphosphate (R07644, EC 6.3.2.14). Catalysed by enterobactin synthetase component D / holo-[acyl-carrier protein] synthase: MALG_03565.
  Isochorismate => Salicylate. Isochorismate <=> Salicylate + Pyruvate (R06602, EC 4.2.99.21). Catalysed by isochorismate pyruvate lyase: MALG_00523.
